Organism: Daucus carota
Source: MapMan bin assignment (PLAZA 5.0)

Receptor protein kinase (3):
DCAR_026030, DCAR_021513, DCAR_016586

MapMan bin: External stimuli response > pathogen > pattern-triggered immunity (PTI) network > nematode elicitor response
Identifier: 26.9.1.3
Parent bin: External stimuli response > pathogen > pattern-triggered immunity (PTI) network
Child terms with annotated genes: External stimuli response > pathogen > pattern-triggered immunity (PTI) network > nematode elicitor response > receptor protein kinase (NILR) (3)
